Organism: Chlamydomonas reinhardtii
Source: MapMan bin assignment (PLAZA 5.0)

Genes assigned to this bin (2):
- CHLRE_03g170150v5 (uncharacterized protein)
- CHLRE_03g170200v5 (uncharacterized protein)

MapMan bin: Multi-process regulation > Programmed Cell Death (PCD) system > PCD suppressor (BON)
Identifier: 27.2.5
Parent bin: Multi-process regulation > Programmed Cell Death (PCD) system
